Organism: Desemzia incerta. Proteins placed by automatic annotation (unreviewed entries).

Sub-pathway: IMP from hypoxanthine
Step 1 of 1: hypoxanthine phosphoribosyltransferase (EC 2.4.2.8). Genes: SAMN04488506_2170 (A0A1I5YQ12)
  IMP + diphosphate = hypoxanthine + 5-phospho-alpha-D-ribose 1-diphosphate [RHEA:17973]
  GMP + diphosphate = guanine + 5-phospho-alpha-D-ribose 1-diphosphate [RHEA:25424]

Pathway: IMP biosynthesis via salvage pathway (purine metabolism) in Desemzia incerta.
